# RNA biosynthesis > RNA polymerase II-dependent transcription > transcription co-activation > MEDIATOR complex > head module > component MED30

Organism: Beta vulgaris
Source: MapMan bin assignment (PLAZA 5.0)

Genes assigned to this bin (1):
- EL10Ac6g15093

Identifier: 15.3.4.4.1.10
Parent bin: RNA biosynthesis > RNA polymerase II-dependent transcription > transcription co-activation > MEDIATOR complex > head module
